FMN biosynthesis in Flavobacterium supellecticarium

Class: Cofactor biosynthesis. Proteins placed by automatic annotation (unreviewed entries).

Sub-pathway: FMN from riboflavin (ATP route)
Step 1 of 1: riboflavin kinase (EC 2.7.1.26); FAD synthase (EC 2.7.7.2). Genes: E6C50_13420 (A0A4S3ZSU4)
  riboflavin + ATP = FMN + ADP + H(+) [RHEA:14357]
  FMN + ATP + H(+) = FAD + diphosphate [RHEA:17237]
